Organism: Zea mays CML277
Source: MaizeGDB_E2P2_CML277 E2P2 pathway table (computationally predicted pathway/genome database)

Reaction steps:
1. 2 (2E,6E)-farnesyl diphosphate + NAD(P)H + H+ <=> squalene + 2 diphosphate + NAD(P)+ (EC 2.5.1.21)
   enzyme: squalene synthase, encoded by Zm00024ab062250, Zm00024ab216120, Zm00024ab229100
2. squalene + dioxygen + a reduced [NADPH-hemoprotein reductase] => (3S)-2,3-epoxy-2,3-dihydrosqualene + H2O + an oxidized [NADPH-hemoprotein reductase] (EC 1.14.14.17)
   enzyme: squalene monooxygenase, encoded by Zm00024ab010160, Zm00024ab407800
3. (3S)-2,3-epoxy-2,3-dihydrosqualene => cycloartenol (EC 5.4.99.8)
   enzyme: cycloartenol synthase, encoded by Zm00024ab088790, Zm00024ab211560, Zm00024ab235440, Zm00024ab343480, Zm00024ab423530
4. cycloartenol + 2 ferrocytochrome b5 + dioxygen + 2 H+ => 4α-hydroxymethyl,4β,14α-dimethyl-9β,19-cyclo-5α-cholest-24-en-3β-ol + 2 ferricytochrome b5 + H2O (EC 1.14.13)
   no enzyme is linked to this step in the database
5. 4α-hydroxymethyl,4β,14α-dimethyl-9β,19-cyclo-5α-cholest-24-en-3β-ol + 2 ferrocytochrome b5 + dioxygen + 2 H+ => 4α-formyl,4β,14α-dimethyl-9β,19-cyclo-5α-cholest-24-en-3β-ol + 2 ferricytochrome b5 + 2 H2O (EC 1.14.13)
   no enzyme is linked to this step in the database
6. 4α-formyl,4β,14α-dimethyl-9β,19-cyclo-5α-cholest-24-en-3β-ol + 2 ferrocytochrome b5 + dioxygen + H+ => 4α-carboxy,4β,14α-dimethyl-9β,19-cyclo-5α-cholest-24-en-3β-ol + 2 ferricytochrome b5 + H2O (EC 1.14.13)
   no enzyme is linked to this step in the database
7. 4α-carboxy,4β,14α-dimethyl-9β,19-cyclo-5α-cholest-24-en-3β-ol + NAD+ => 4α,14α-dimethyl-9β,19-cyclo-5α-cholest-24-en-3-one + NADH + CO2 (EC 1.1.1)
   no enzyme is linked to this step in the database
8. 2 H+ + 2 NADPH + 4α,14α-dimethyl-9β,19-cyclo-5α-cholest-24-en-3-one => 2 NADP+ + 2 4α,14α-dimethyl-9β,19-cyclo-5α-cholest-24-en-3β-ol (EC 1.1.1)
   no enzyme is linked to this step in the database
9. 4α,14α-dimethyl-9β,19-cyclo-5α-cholest-24-en-3β-ol => 4α,14α-dimethyl-5α-cholesta-8,24-dien-3β-ol (EC 5.5.1)
   no enzyme is linked to this step in the database
10. 4α,14α-dimethyl-5α-cholesta-8,24-dien-3β-ol + 3 dioxygen + 3 reduced [NADPH-hemoprotein reductase] => 4α-methyl-5α-cholesta-8,14,24-trien-3β-ol + formate + 4 H2O + 3 oxidized [NADPH-hemoprotein reductase] + H+ (EC 1.14.14.154)
   no enzyme is linked to this step in the database
11. 4α-methyl-5α-cholesta-8,14,24-trien-3β-ol + NADPH + H+ => 4α-methyl-zymosterol + NADP+ (EC 1.3.1)
   no enzyme is linked to this step in the database
12. 4α-methyl-zymosterol <=> 4α-methyl-5α-cholesta-7,24-dien-3β-ol (EC 5.3.3.5)
   no enzyme is linked to this step in the database
13. 4α-methyl-5α-cholesta-7,24-dien-3β-ol + dioxygen + 2 ferrocytochrome b5 + 2 H+ => 4α-hydroxymethyl-5α-cholesta-7,24-dien-3β-ol + 2 ferricytochrome b5 + H2O (EC 1.14.13)
   no enzyme is linked to this step in the database
14. 4α-hydroxymethyl-5α-cholesta-7,24-dien-3β-ol + dioxygen + 2 ferrocytochrome b5 + 2 H+ => 4α-formyl-5α-cholesta-7,24-dien-3β-ol + 2 ferricytochrome b5 + 2 H2O (EC 1.14.13)
   no enzyme is linked to this step in the database
15. 4α-formyl-5α-cholesta-7,24-dien-3β-ol + dioxygen + 2 ferrocytochrome b5 + H+ => 4α-carboxy-5α-cholesta-7,24-dien-3β-ol + 2 ferricytochrome b5 + H2O (EC 1.14.13)
   no enzyme is linked to this step in the database
16. 4α-carboxy-5α-cholesta-7,24-dien-3β-ol + NAD+ => 5α-cholesta-7,24-dien-3-one + NADH + CO2 (EC 1.1.1.eh)
   no enzyme is linked to this step in the database
17. 2 H+ + 2 NADPH + 5α-cholesta-7,24-dien-3-one => 2 NADP+ + 2 5α-cholesta-7,24-dien-3β-ol (EC 1.1.1)
   no enzyme is linked to this step in the database
18. 5α-cholesta-7,24-dien-3β-ol + 2 ferrocytochrome b5 + dioxygen + 2 H+ => 7-dehydrodesmosterol + 2 ferricytochrome b5 + 2 H2O (EC 1.14.19.20)
   enzyme: Delta(7)-sterol 5(6)-desaturase, encoded by Zm00024ab127320, Zm00024ab342460
19. 7-dehydrodesmosterol + NADPH + H+ => desmosterol + NADP+ (EC 1.3.1.21)
   enzyme: 7-dehydrocholesterol reductase, encoded by Zm00024ab245170
20. desmosterol + NADPH + H+ => cholesterol + NADP+ (EC 1.3.1.72)
   enzyme: Delta(24)-sterol reductase, encoded by Zm00024ab194030, Zm00024ab232460

Genes (15): Zm00024ab062250, Zm00024ab216120, Zm00024ab229100, Zm00024ab010160, Zm00024ab407800, Zm00024ab088790, Zm00024ab211560, Zm00024ab235440, Zm00024ab343480, Zm00024ab423530, Zm00024ab127320, Zm00024ab342460, Zm00024ab245170, Zm00024ab194030, Zm00024ab232460

The pathway described above is: plant sterol biosynthesis II

Identifier: PWY-6663
Synonyms: cholesterol biosynthesis IV (plants)
Pathway class: Triterpenoid Biosynthesis; Sterol Biosynthesis
Sub-pathways: epoxysqualene biosynthesis
Linked pathways: (2E,6E)-farnesyl diphosphate -> trans, trans-farnesyl diphosphate biosynthesis
Evidence in the reference record: computational

Summary (from the reference record of this pathway):
General Background Sterols are isoprenoid-derived molecules that have essential functions in eukaryotes in general, and in higher plants in particular. In vertebrates cholesterol is by far the major sterol, whereas a mixture of various sterols is present in higher plants: sitosterol (usually predominant), stigmasterol, campesterol, isofucosterol, brassicasterol and cholesterol. Sterols are present in three forms: free sterols (the major form with a free 3β-hydroxyl), steryl esters and steryl glucosides. Free sterols are integral components of the membrane lipid bilayer and thus interact with some molecular species of phosphoglycero(sphingo) lipids. The extent of this interaction plays a functional role in the regulation of membrane fluidity and permeability. Sterols have also been shown to play important roles in embryonic development of vertebrates and the formation of membrane microdomains (rafts), which may constitute signaling centers for multiple pathways [PMID 11278759]. Finally, sterols are precursors of compounds with a high physiological activity such as brassinosteroids, an important class of plant hormones involved in growth and development [PMID 8602526], ecdysteroids in invertebrates [PMID 7791536] and plants, and antheridiol and oogoniols, sexual pheromones of aquatic fungi belonging to the saprolegniale class [PMID 1913877]. In plants: There is evidence that cholesterol is made in small amounts in Arabidopsis [PMID 12215500, 11319028] and pea [PMID 10198111] under normal conditions, though it may be present at higher levels in some members of the Solanaceae family [PMID 15377227, 12692338], such as potato [PMID 12692338]. In Arabidopsis this level rises when upstream enzymatic activities are disrupted [PMID 12215500, 11319028, 15078327, 12100483]. While our knowledge of the major sterol biosynthesis pathway in plants (see plant sterol biosynthesis I) has benefitted greatly from the study of Arabidopsis thaliana and the accumulated intermediates that form when key biosynthetic enzymes are inactivated through mutation, this research has not fully clarified the path of cholesterol biosynthesis in this species. Similar questions remain about the biosynthesis of cholesterol in other plant species. For example, alternative pathways that utilize lanosterol may exist [PMID 19139393]. However, the steps depicted in this pathway involve the same sequence of enzymatic modifications described in plant sterol biosynthesis I and may involve many of the same enzymes.
